# Protein processing in endoplasmic reticulum - Mycolicibacterium fluoranthenivorans
KEGG pathway mflu04141
Organism: Mycolicibacterium fluoranthenivorans (Prokaryotes > Bacteria > Actinomycetota > Mycolicibacterium)
Projected from a reference pathway through KEGG orthologs, so not all of it need apply to this organism.
Only part of this genome's gene assignments is listed here.
Class: Genetic Information Processing > Folding, sorting and degradation

Genes
* htpG (HZU40_12450): molecular chaperone HtpG [K04079]
* HZU40_22210: Hsp20/alpha crystallin family protein [K13993]
